Gut microbiome atlas model msp_0875: Methane metabolism
Organism: unclassified Bacteroides (metagenomic species pangenome msp_0875)
3 reactions.
The model file names no subsystems; reactions are grouped by the subsystem or pathway that their identifiers have in BiGG, VMH, KEGG or MetaCyc, so a group may be only a fragment of its pathway.

1. S-Formylglutathione hydrolase (rxn00377), EC 3.1.2.12
   H2O + S-Formylglutathione -> GSH + Formate + H+  (cytosol)

2. ATP:D-fructose-6-phosphate 1-phosphotransferase (rxn00545), EC 2.7.1.11
   ATP + D-fructose-6-phosphate -> ADP + D-fructose-1,6-bisphosphate  (cytosol)

3. D-Fructose-1,6-bisphosphate 1-phosphohydrolase (rxn00549), EC 3.1.3.11
   H2O + D-fructose-1,6-bisphosphate -> Phosphate + H+ + D-fructose-6-phosphate  (cytosol)